Pathway: Folate transport and metabolism - Candidatus Rhabdochlamydia porcellionis
KEGG pathway rpor04981
Organism: Candidatus Rhabdochlamydia porcellionis (Prokaryotes > Bacteria > Chlamydiota > Rhabdochlamydia)
Genes are placed on KEGG's reference pathway by orthology. The organism may not use every step.
Only part of this genome's gene assignments is listed here.
Class: Organismal Systems > Digestive system

Genes:
* RHAB15C_0000222: Serine hydroxymethyltransferase [K00600; EC 2.1.2.1]
* RHAB15C_0001334: 5-formyltetrahydrofolate cyclo-ligase [K01934; EC 6.3.3.2]
